Aminoacyl-tRNA synthetases in Allorhizobium ampelinum S4

Genome GCF_000016285.1 (Alphaproteobacteria); 23 of 26 orthologous groups present.

- AlaS, Alanyl-tRNA synthetase (COG0013; EC 6.1.1.7): AVI_RS10055 (WP_015916254.1, 887 aa)
  tRNA(Ala) + L-alanine + ATP = L-alanyl-tRNA(Ala) + AMP + diphosphate
- AsnS, Aspartyl/asparaginyl-tRNA synthetase (COG0017; EC 6.1.1.22): AVI_RS31620 (WP_272481465.1, 221 aa)
  tRNA(Asn) + L-asparagine + ATP = L-asparaginyl-tRNA(Asn) + AMP + diphosphate + H(+)
- ArgS, Arginyl-tRNA synthetase (COG0018; EC 6.1.1.19): AVI_RS10520 (WP_015916345.1, 585 aa)
  tRNA(Arg) + L-arginine + ATP = L-arginyl-tRNA(Arg) + AMP + diphosphate
- AspS, Aspartyl-tRNA synthetase (COG0173; EC 6.1.1.12): AVI_RS06235 (WP_015915565.1, 601 aa)
  tRNA(Asp) + L-aspartate + ATP = L-aspartyl-tRNA(Asp) + AMP + diphosphate
- CysS, Cysteinyl-tRNA synthetase (COG0215; EC 6.1.1.16): AVI_RS05840 (WP_041696391.1, 546 aa)
  tRNA(Cys) + L-cysteine + ATP = L-cysteinyl-tRNA(Cys) + AMP + diphosphate
- GatA, Asp-tRNAAsn/Glu-tRNAGln amidotransferase A subunit or related amidase (COG0154; EC 6.3.5.7): AVI_RS06930 (WP_015915694.1, 493 aa), AVI_RS18545 (WP_012653666.1, 469 aa), AVI_RS18620 (WP_012653681.1, 473 aa), AVI_RS20120 (WP_012653977.1, 464 aa), AVI_RS20125 (WP_012653978.1, 597 aa), AVI_RS21090 (WP_012654169.1, 459 aa), AVI_RS25485 (WP_012649066.1, 462 aa), AVI_RS26085 (WP_015918262.1, 485 aa), AVI_RS26200 (WP_071203992.1, 434 aa), AVI_RS27300 (WP_187152418.1, 448 aa)
  L-glutamyl-tRNA(Gln) + L-glutamine + ATP + H2O = L-glutaminyl-tRNA(Gln) + L-glutamate + ADP + phosphate + H(+)
- GatB, Asp-tRNAAsn/Glu-tRNAGln amidotransferase B subunit (COG0064): AVI_RS06965 (WP_015915700.1, 500 aa)
- GatC, Asp-tRNAAsn/Glu-tRNAGln amidotransferase C subunit (COG0721): AVI_RS06925 (WP_015915693.1, 95 aa)
- GlyS, Glycyl-tRNA synthetase beta subunit (COG0751; EC 6.1.1.14): AVI_RS03810 (WP_015915094.1, 764 aa)
  tRNA(Gly) + glycine + ATP = glycyl-tRNA(Gly) + AMP + diphosphate
- GlyQ, Glycyl-tRNA synthetase alpha subunit (COG0752; EC 6.1.1.14): AVI_RS03795 (WP_041697566.1, 310 aa)
  tRNA(Gly) + glycine + ATP = glycyl-tRNA(Gly) + AMP + diphosphate
- HisS, Histidyl-tRNA synthetase (COG0124; EC 6.1.1.21): AVI_RS20755 (WP_012654104.1, 550 aa)
  tRNA(His) + L-histidine + ATP = L-histidyl-tRNA(His) + AMP + diphosphate + H(+)
- IleS, Isoleucyl-tRNA synthetase (COG0060; EC 6.1.1.5): AVI_RS20830 (WP_012654118.1, 987 aa)
  tRNA(Ile) + L-isoleucine + ATP = L-isoleucyl-tRNA(Ile) + AMP + diphosphate
- LeuS, Leucyl-tRNA synthetase (COG0495; EC 6.1.1.4): AVI_RS17340 (WP_015917594.1, 876 aa)
  tRNA(Leu) + L-leucine + ATP = L-leucyl-tRNA(Leu) + AMP + diphosphate
- LysU, Lysyl-tRNA synthetase (class II) (COG1190; EC 6.1.1.6): AVI_RS15210 (WP_015917189.1, 498 aa)
  tRNA(Lys) + L-lysine + ATP = L-lysyl-tRNA(Lys) + AMP + diphosphate
- MetG, Methionyl-tRNA synthetase (COG0143; EC 6.1.1.10): AVI_RS08425 (WP_015915962.1, 525 aa)
  tRNA(Met) + L-methionine + ATP = L-methionyl-tRNA(Met) + AMP + diphosphate
- PheS, Phenylalanyl-tRNA synthetase alpha subunit (COG0016; EC 6.1.1.20): AVI_RS00865 (WP_012654656.1, 361 aa)
  tRNA(Phe) + L-phenylalanine + ATP = L-phenylalanyl-tRNA(Phe) + AMP + diphosphate + H(+)
- PheT, Phenylalanyl-tRNA synthetase beta subunit (COG0072; EC 6.1.1.20): AVI_RS00875 (WP_012654657.1, 807 aa)
  tRNA(Phe) + L-phenylalanine + ATP = L-phenylalanyl-tRNA(Phe) + AMP + diphosphate + H(+)
- ProS, Prolyl-tRNA synthetase (COG0442; EC 6.1.1.15): AVI_RS06795 (WP_041697837.1, 440 aa)
  tRNA(Pro) + L-proline + ATP = L-prolyl-tRNA(Pro) + AMP + diphosphate
- SerS, Seryl-tRNA synthetase (COG0172; EC 6.1.1.11): AVI_RS10480 (WP_015916337.1, 427 aa), AVI_RS21690 (WP_012654280.1, 302 aa)
  (1) tRNA(Ser) + L-serine + ATP = L-seryl-tRNA(Ser) + AMP + diphosphate + H(+). (2) tRNA(Sec) + L-serine + ATP = L-seryl-tRNA(Sec) + AMP + diphosphate + H(+)
- TrpS, Tryptophanyl-tRNA synthetase (COG0180; EC 6.1.1.2): AVI_RS01750 (WP_012654827.1, 354 aa)
  tRNA(Trp) + L-tryptophan + ATP = L-tryptophyl-tRNA(Trp) + AMP + diphosphate + H(+)
- TyrS, Tyrosyl-tRNA synthetase (COG0162; EC 6.1.1.1): AVI_RS08000 (WP_015915880.1, 418 aa)
  tRNA(Tyr) + L-tyrosine + ATP = L-tyrosyl-tRNA(Tyr) + AMP + diphosphate + H(+)
- ThrS, Threonyl-tRNA synthetase (COG0441; EC 6.1.1.3): AVI_RS08635 (WP_015916003.1, 666 aa)
  tRNA(Thr) + L-threonine + ATP = L-threonyl-tRNA(Thr) + AMP + diphosphate + H(+)
- ValS, Valyl-tRNA synthetase (COG0525; EC 6.1.1.9): AVI_RS10555 (WP_015916351.1, 947 aa)
  tRNA(Val) + L-valine + ATP = L-valyl-tRNA(Val) + AMP + diphosphate
Not found in this genome: GRS1 (COG0423), LysS (COG1384), SepRS (COG2024)
